Amino Acid Metabolism in Lysobacter enzymogenes C3
Subsystem of EMBL GEMs Lysobacter enzymogenes C3, a genome-scale metabolic model of Lysobacter enzymogenes C3. It holds 3 reactions and 2 genes.
The model file names no subsystems; reactions are grouped by the subsystem or pathway that their identifiers have in BiGG, VMH, KEGG or MetaCyc, so a group may be only a fragment of its pathway.

- L-Alanine + H2O + NAD+ => H+ + NADH + Ammonium + Pyruvate in the cytosol. L-alanine dehydrogenase (EC 1.4.1.1), encoded by WP_057947445.1.
- N2-Acetyl-L-ornithine + L-Glutamate <=> N-Acetyl-L-glutamate + Ornithine in the cytosol. Ornithine transacetylase (EC 2.3.1.35), encoded by WP_057949779.1.
- L-Homoserine + O-Phospho-L-serine => O-Phospho-L-homoserine + L-Serine in the cytosol. Phosphoserine:homoserine phosphotransferase, no gene assigned.

Genes: WP_057947445.1, WP_057949779.1